Lipid A biosynthesis in Acidibrevibacterium fodinaquatile G45-3

Genome GCF_003352165.1 (Alphaproteobacteria); 9 of 9 orthologous groups present.

- LpxA, Acyl-[acyl carrier protein]--UDP-N-acetylglucosamine O-acyltransferase (COG1043; EC 2.3.1.129): DEF76_RS08580 (WP_114911978.1, 271 aa)
- LpxC, UDP-3-O-acyl-N-acetylglucosamine deacetylase (COG0774; EC 3.5.1.108): DEF76_RS03385 (WP_240319095.1, 353 aa)
- LpxD, UDP-3-O-[3-hydroxymyristoyl] glucosamine N-acyltransferase (COG1044; EC 2.3.1.191): DEF76_RS08590 (WP_114911980.1, 364 aa)
- LpxB, Lipid A disaccharide synthetase (COG0763; EC 2.4.1.182): DEF76_RS16430 (WP_114913219.1, 381 aa)
- LpxK, Tetraacyldisaccharide-1-P 4'-kinase (Lipid A 4'-kinase) (COG1663; EC 2.7.1.130): DEF76_RS00420 (WP_114910634.1, 335 aa)
- KdsA, 3-deoxy-D-manno-octulosonic acid (KDO) 8-phosphate synthase (COG2877; EC 2.5.1.55): DEF76_RS13475 (WP_114912777.1, 289 aa)
- KdsB, CMP-2-keto-3-deoxyoctulosonic acid synthetase (COG1212; EC 2.7.7.38): DEF76_RS17535 (WP_114913393.1, 252 aa)
- KdtA, 3-deoxy-D-manno-octulosonic-acid transferase (COG1519; EC 2.4.99.12;EC 2.4.99.13): DEF76_RS20100 (WP_275895693.1, 430 aa)
- LpxP, Palmitoleoyl-ACP: Kdo2-lipid-IV acyltransferase (COG1560; EC 2.3.1.242): DEF76_RS00415 (WP_114910633.1, 319 aa), DEF76_RS09715 (WP_114912165.1, 299 aa)
